Fatty acid synthesis in Staphylococcus hyicus ATCC 11249
Subsystem of EMBL GEMs Staphylococcus hyicus ATCC 11249, a genome-scale metabolic model of Staphylococcus hyicus ATCC 11249. It holds 4 reactions and 2 genes.
The model file names no subsystems; reactions are grouped by the subsystem or pathway that their identifiers have in BiGG, VMH, KEGG or MetaCyc, so a group may be only a fragment of its pathway.

1. Fatty acid biosynthesis (n-C12:0)
   Decanoyl-ACP (n-C10:0ACP) + 3 H+ + Malonyl-[acyl-carrier protein] + 2 NADPH => Acyl carrier protein + CO2 + Dodecanoyl-ACP (n-C12:0ACP) + H2O + 2 NADP+  (cytosol)

2. B-ketoacyl synthetase (octadecanoate), EC 2.3.1.41
   Acetyl-CoA + 23 H+ + 8 Malonyl-CoA + 16 NADPH => 8 CO2 + 9 CoA + 7 H2O + 16 NADP+ + Octadecanoate (n-C18:0)  (cytosol)
   Genes: fabF [WP_039646512_1] and SHYC_RS09160 [WP_039646514_1]

3. B-ketoacyl synthetase (n-C18:1)
   Acetyl-CoA + 22 H+ + 8 Malonyl-CoA + 15 NADPH => 8 CO2 + 9 CoA + 7 H2O + 15 NADP+ + Octadecenoate (n-C18:1)  (cytosol)
   Genes: fabF [WP_039646512_1] and SHYC_RS09160 [WP_039646514_1]

4. B-ketoacyl synthetase (n-C16:1)
   Acetyl-CoA + 19 H+ + 7 Malonyl-CoA + 13 NADPH => 7 CO2 + 8 CoA + 6 H2O + Hexadecenoate (n-C16:1) + 13 NADP+  (cytosol)
   Genes: fabF [WP_039646512_1] and SHYC_RS09160 [WP_039646514_1]